Urea cycle in Geobacillus zalihae

Class: Nitrogen metabolism. Proteins placed by automatic annotation (unreviewed entries).

Sub-pathway: L-ornithine and urea from L-arginine
Step 1 of 1: arginase (EC 3.5.3.1). Genes: rocF (IC807_14390, A0A7H1RTG8)
  L-arginine + H2O = urea + L-ornithine [RHEA:20569]
